A KEGG organism pathway
Organism: Eubacterium ventriosum (Prokaryotes > Bacteria > Clostridia > Eubacterium)
Genes are placed on KEGG's reference pathway by orthology. The organism may not use every step.

Reaction sequence 1
1. D-Fructose 6-phosphate + D-Glyceraldehyde 3-phosphate <=> D-Erythrose 4-phosphate + D-Xylulose 5-phosphate (R01067, EC 2.2.1.1). Catalysed by transketolase: NQ558_05450, NQ558_05455, NQ558_12660, NQ558_12665, NQ558_11085.
2. D-Erythrose 4-phosphate + D-Fructose 6-phosphate <=> Sedoheptulose 7-phosphate + D-Glyceraldehyde 3-phosphate. Sedoheptulose 7-phosphate + D-Glyceraldehyde 3-phosphate <=> D-Erythrose 4-phosphate + D-Fructose 6-phosphate (R08575, EC 2.2.1.2). Catalysed by transaldolase: fsa (NQ558_12670).
3. Sedoheptulose 7-phosphate + D-Glyceraldehyde 3-phosphate <=> D-Ribose 5-phosphate + D-Xylulose 5-phosphate (R01641, EC 2.2.1.1). Catalysed by transketolase: NQ558_05450, NQ558_05455, NQ558_12660, NQ558_12665, NQ558_11085.
4. D-Xylulose 5-phosphate <=> D-Ribulose 5-phosphate. D-Ribulose 5-phosphate <=> D-Xylulose 5-phosphate (R01529, EC 5.1.3.1). Catalysed by ribulose-phosphate 3-epimerase: rpe (NQ558_02700), rpe (NQ558_10015).
5. D-Ribulose 5-phosphate <=> D-Ribose 5-phosphate. D-Ribose 5-phosphate <=> D-Ribulose 5-phosphate (R01056, EC 5.3.1.6). Catalysed by ribose 5-phosphate isomerase B: rpiB (NQ558_01170), rpiB (NQ558_02780).

Reaction sequence 2 (genes listed for only part of it)
1. beta-D-Glucose 6-phosphate => D-Glucono-1,5-lactone 6-phosphate. Reaction R02736 or R10907. No gene is listed for this step.
2. D-Glucono-1,5-lactone 6-phosphate => 6-Phospho-D-gluconate. Reaction R02035. No gene is listed for this step.
3. 6-Phospho-D-gluconate => D-Ribulose 5-phosphate. Reaction R01528 or R10221. No gene is listed for this step.
4. D-Ribulose 5-phosphate <=> D-Xylulose 5-phosphate. Reaction R01529 (rpe), as in step 4 of reaction sequence 1.
5. From the product of step 3: D-Ribulose 5-phosphate <=> D-Ribose 5-phosphate. Reaction R01056 (rpiB), as in step 5 of reaction sequence 1.
6. D-Ribose 5-phosphate + D-Xylulose 5-phosphate <=> Sedoheptulose 7-phosphate + D-Glyceraldehyde 3-phosphate. Reaction R01641 (NQ558_05450, NQ558_05455, NQ558_12660, NQ558_12665, NQ558_11085), as in step 3 of reaction sequence 1.
7. Sedoheptulose 7-phosphate + D-Glyceraldehyde 3-phosphate <=> D-Erythrose 4-phosphate + D-Fructose 6-phosphate. Reaction R08575 (fsa), as in step 2 of reaction sequence 1.
8. D-Erythrose 4-phosphate + D-Xylulose 5-phosphate <=> D-Fructose 6-phosphate + D-Glyceraldehyde 3-phosphate. Reaction R01067 (NQ558_05450, NQ558_05455, NQ558_12660, NQ558_12665, NQ558_11085), as in step 1 of reaction sequence 1.
9. D-Fructose 6-phosphate <=> alpha-D-Glucose 6-phosphate. alpha-D-Glucose 6-phosphate <=> D-Fructose 6-phosphate (R13199, EC 5.3.1.9). Catalysed by glucose-6-phosphate isomerase: NQ558_02690.
10. alpha-D-Glucose 6-phosphate <=> beta-D-Glucose 6-phosphate (R02739, EC 5.3.1.9). Catalysed by glucose-6-phosphate isomerase: NQ558_02690.

Reaction sequence 3 (genes listed for only part of it)
1. D-Ribulose 5-phosphate + Formaldehyde <=> D-arabino-Hex-3-ulose 6-phosphate. Reaction R05338. No gene is listed for this step.
2. D-arabino-Hex-3-ulose 6-phosphate <=> D-Fructose 6-phosphate. Reaction R05339. No gene is listed for this step.
3. D-Fructose 6-phosphate => D-Fructose 1,6-bisphosphate. ATP + D-Fructose 6-phosphate <=> ADP + D-Fructose 1,6-bisphosphate (R00756, EC 2.7.1.11). Catalysed by ATP-dependent phosphofructokinase / diphosphate-dependent phosphofructokinase: NQ558_04380, NQ558_07810.
4. D-Fructose 1,6-bisphosphate <=> D-Glyceraldehyde 3-phosphate. D-Fructose 1,6-bisphosphate <=> Glycerone phosphate + D-Glyceraldehyde 3-phosphate (R01068, EC 4.1.2.13). Catalysed by fructose-bisphosphate aldolase, class II: fba (NQ558_04385).

Further reactions
  D-Ribose 5-phosphate <=> 5-Phospho-alpha-D-ribose 1-diphosphate. ATP + D-Ribose 5-phosphate <=> AMP + 5-Phospho-alpha-D-ribose 1-diphosphate (R01049, EC 2.7.6.1). Catalysed by ribose-phosphate pyrophosphokinase: NQ558_01330.
  D-Fructose 6-phosphate <=> D-Fructose 1,6-bisphosphate. Diphosphate + D-Fructose 6-phosphate <=> Orthophosphate + D-Fructose 1,6-bisphosphate (R00764, EC 2.7.1.90). Catalysed by ATP-dependent phosphofructokinase / diphosphate-dependent phosphofructokinase: NQ558_04380, NQ558_07810.
  alpha-D-Glucose 6-phosphate <=> beta-D-Fructose 6-phosphate (R02740, EC 5.3.1.9). Catalysed by glucose-6-phosphate isomerase: NQ558_02690.
  D-Ribose <=> D-Ribose 5-phosphate. ATP + D-Ribose <=> ADP + D-Ribose 5-phosphate (R01051, EC 2.7.1.15). Catalysed by ribokinase: NQ558_02770.
  alpha-D-Ribose 1-phosphate <=> D-Ribose 5-phosphate (R01057, EC 5.4.2.2, 5.4.2.7). Catalysed by phosphoglucomutase: NQ558_05570; phosphopentomutase: NQ558_08160.
  2-Deoxy-D-ribose 1-phosphate <=> 2-Deoxy-D-ribose 5-phosphate (R02749, EC 5.4.2.7). Catalysed by phosphopentomutase: NQ558_08160.
  2-Deoxy-D-ribose 5-phosphate <=> D-Glyceraldehyde 3-phosphate. 2-Deoxy-D-ribose 5-phosphate <=> D-Glyceraldehyde 3-phosphate + Acetaldehyde (R01066, EC 4.1.2.4). Catalysed by deoxyribose-phosphate aldolase: deoC (NQ558_06815).
  Deoxyribose <=> 2-Deoxy-D-ribose 5-phosphate. 2-Deoxy-D-ribose 5-phosphate + ADP <=> Deoxyribose + ATP (R02750, EC 2.7.1.15). Catalysed by ribokinase: NQ558_02770.

The pathway described above: Pentose phosphate pathway - Eubacterium ventriosum
KEGG pathway evn00030
Class: Metabolism > Carbohydrate metabolism

Modules complete in this genome
  PRPP biosynthesis, ribose-5P => PRPP (M00005)
  Pentose phosphate pathway, non-oxidative phase, fructose-6P => ribose-5P (M00007)
